# Aminoacyl-tRNA biosynthesis - Thermosipho ferrireducens
KEGG pathway tfe00970
Organism: Thermosipho ferrireducens (Prokaryotes > Bacteria > Thermotogota > Thermosipho)
Derived from the reference map by orthology, which does not show that the pathway is active here.
Class: Genetic Information Processing > Translation

Reactions:
* L-Tyrosine => L-Tyrosyl-tRNA(Tyr). ATP + L-Tyrosine + tRNA(Tyr) <=> AMP + Diphosphate + L-Tyrosyl-tRNA(Tyr) (R02918, EC 6.1.1.1). Catalysed by tyrosyl-tRNA synthetase: JYK00_06120.
* L-Alanine => L-Alanyl-tRNA. ATP + L-Alanine + tRNA(Ala) <=> AMP + Diphosphate + L-Alanyl-tRNA (R03038, EC 6.1.1.7). Catalysed by alanyl-tRNA synthetase: alaS (JYK00_05775), JYK00_03455.
* L-Arginine => L-Arginyl-tRNA(Arg). ATP + L-Arginine + tRNA(Arg) <=> AMP + Diphosphate + L-Arginyl-tRNA(Arg) (R03646, EC 6.1.1.19). Catalysed by arginyl-tRNA synthetase: JYK00_08915.
* L-Asparagine => L-Asparaginyl-tRNA(Asn). ATP + L-Asparagine + tRNA(Asn) <=> AMP + Diphosphate + L-Asparaginyl-tRNA(Asn) (R03648, EC 6.1.1.22). Catalysed by asparaginyl-tRNA synthetase: asnS (JYK00_05125).
* L-Asparaginyl-tRNA(Asn) => L-Aspartyl-tRNA(Asn). L-Asparaginyl-tRNA(Asn) + L-Glutamate + Orthophosphate + ADP <=> L-Aspartyl-tRNA(Asn) + L-Glutamine + ATP + H2O (R04212, EC 6.3.5.6). Catalysed by aspartyl-tRNA(Asn)/glutamyl-tRNA(Gln) amidotransferase subunit A: gatA (JYK00_03445); aspartyl-tRNA(Asn)/glutamyl-tRNA(Gln) amidotransferase subunit B: gatB (JYK00_03440); aspartyl-tRNA(Asn)/glutamyl-tRNA(Gln) amidotransferase subunit C: gatC (JYK00_05025).
* L-Cysteine => L-Cysteinyl-tRNA(Cys). ATP + L-Cysteine + tRNA(Cys) <=> AMP + Diphosphate + L-Cysteinyl-tRNA(Cys) (R03650, EC 6.1.1.16). Catalysed by cysteinyl-tRNA synthetase: JYK00_09095.
* L-Glutamate => L-Glutamyl-tRNA(Gln). ATP + L-Glutamate + tRNA(Gln) <=> AMP + Diphosphate + L-Glutamyl-tRNA(Gln) (R03651, EC 6.1.1.24). Catalysed by nondiscriminating glutamyl-tRNA synthetase: JYK00_09100.
* Glutaminyl-tRNA => L-Glutamyl-tRNA(Gln). Glutaminyl-tRNA + L-Glutamate + Orthophosphate + ADP <=> L-Glutamyl-tRNA(Gln) + L-Glutamine + ATP + H2O (R03905, EC 6.3.5.7). Catalysed by aspartyl-tRNA(Asn)/glutamyl-tRNA(Gln) amidotransferase subunit A: gatA; aspartyl-tRNA(Asn)/glutamyl-tRNA(Gln) amidotransferase subunit B: gatB; aspartyl-tRNA(Asn)/glutamyl-tRNA(Gln) amidotransferase subunit C: gatC.
* Glycine => Glycyl-tRNA(Gly). ATP + Glycine + tRNA(Gly) <=> AMP + Diphosphate + Glycyl-tRNA(Gly) (R03654, EC 6.1.1.14). Catalysed by glycyl-tRNA synthetase alpha chain: JYK00_02405; glycyl-tRNA synthetase beta chain: JYK00_02410.
* L-Histidine => L-Histidyl-tRNA(His). ATP + L-Histidine + tRNA(His) <=> AMP + Diphosphate + L-Histidyl-tRNA(His) (R03655, EC 6.1.1.21). Catalysed by histidyl-tRNA synthetase: JYK00_03685.
* L-Isoleucine => L-Isoleucyl-tRNA(Ile). ATP + L-Isoleucine + tRNA(Ile) <=> AMP + Diphosphate + L-Isoleucyl-tRNA(Ile) (R03656, EC 6.1.1.5). Catalysed by isoleucyl-tRNA synthetase: ileS (JYK00_03920).
* L-Leucine => L-Leucyl-tRNA. ATP + L-Leucine + tRNA(Leu) <=> AMP + Diphosphate + L-Leucyl-tRNA (R03657, EC 6.1.1.4). Catalysed by leucyl-tRNA synthetase: JYK00_05080.
* L-Lysine => L-Lysyl-tRNA. ATP + L-Lysine + tRNA(Lys) <=> AMP + Diphosphate + L-Lysyl-tRNA (R03658, EC 6.1.1.6). Catalysed by lysyl-tRNA synthetase, class II: lysS (JYK00_06285).
* L-Methionine => L-Methionyl-tRNA. ATP + L-Methionine + tRNA(Met) <=> AMP + Diphosphate + L-Methionyl-tRNA (R03659, EC 6.1.1.10). Catalysed by methionyl-tRNA synthetase: metG (JYK00_01425).
* L-Methionyl-tRNA + 10-Formyltetrahydrofolate <=> Tetrahydrofolate + N-Formylmethionyl-tRNA (R03940, EC 2.1.2.9). Catalysed by methionyl-tRNA formyltransferase: JYK00_04975, JYK00_03370.
* L-Phenylalanine => L-Phenylalanyl-tRNA(Phe). ATP + L-Phenylalanine + tRNA(Phe) <=> AMP + Diphosphate + L-Phenylalanyl-tRNA(Phe) (R03660, EC 6.1.1.20). Catalysed by phenylalanyl-tRNA synthetase alpha chain: pheS (JYK00_03530); phenylalanyl-tRNA synthetase beta chain: JYK00_05850.
* L-Proline => L-Prolyl-tRNA(Pro). ATP + L-Proline + tRNA(Pro) <=> AMP + Diphosphate + L-Prolyl-tRNA(Pro) (R03661, EC 6.1.1.15). Catalysed by prolyl-tRNA synthetase: JYK00_09090.
* L-Serine => L-Seryl-tRNA(Ser). ATP + L-Serine + tRNA(Ser) <=> AMP + Diphosphate + L-Seryl-tRNA(Ser) (R03662, EC 6.1.1.11). Catalysed by seryl-tRNA synthetase: serS (JYK00_05065).
* L-Threonine => L-Threonyl-tRNA(Thr). ATP + L-Threonine + tRNA(Thr) <=> AMP + Diphosphate + L-Threonyl-tRNA(Thr) (R03663, EC 6.1.1.3). Catalysed by threonyl-tRNA synthetase: thrS (JYK00_05520).
* L-Tryptophan => L-Tryptophanyl-tRNA(Trp). ATP + L-Tryptophan + tRNA(Trp) <=> AMP + Diphosphate + L-Tryptophanyl-tRNA(Trp) (R03664, EC 6.1.1.2). Catalysed by tryptophanyl-tRNA synthetase: trpS (JYK00_01185).
* L-Valine => L-Valyl-tRNA(Val). ATP + L-Valine + tRNA(Val) <=> AMP + Diphosphate + L-Valyl-tRNA(Val) (R03665, EC 6.1.1.9). Catalysed by valyl-tRNA synthetase: JYK00_00165.
* L-Aspartate => L-Aspartyl-tRNA(Asp). tRNA(Asp) + L-Aspartate + ATP <=> L-Aspartyl-tRNA(Asp) + Diphosphate + AMP (R05577, EC 6.1.1.12). Catalysed by aspartyl-tRNA synthetase: aspS (JYK00_07985).
* L-Glutamate => L-Glutamyl-tRNA(Glu). tRNA(Glu) + L-Glutamate + ATP <=> L-Glutamyl-tRNA(Glu) + Diphosphate + AMP (R05578, EC 6.1.1.17, 6.1.1.24). Catalysed by glutamyl-tRNA synthetase: JYK00_01365; nondiscriminating glutamyl-tRNA synthetase: JYK00_09100.
* L-Serine => L-Seryl-tRNA(Sec). ATP + L-Serine + tRNA(Sec) <=> AMP + Diphosphate + L-Seryl-tRNA(Sec) (R08218, EC 6.1.1.11). Catalysed by seryl-tRNA synthetase: serS.

Other genes on the map:
* JYK00_02055: tRNA-Ala [K14218]
* JYK00_08790: tRNA-Ala [K14218]
* JYK00_05365: tRNA-Ala [K14218]
* JYK00_00065: tRNA-Arg [K14219]
* JYK00_03210: tRNA-Arg [K14219]
* JYK00_05665: tRNA-Arg [K14219]
* JYK00_00075: tRNA-Arg [K14219]
* JYK00_05350: tRNA-Arg [K14219]
* JYK00_01105: tRNA-Asn [K14220]
* JYK00_00840: tRNA-Asp [K14221]
* JYK00_02295: tRNA-Cys [K14222]
* JYK00_01210: tRNA-Gln [K14223]
* JYK00_03985: tRNA-Gln [K14223]
* JYK00_08955: tRNA-Glu [K14224]
* JYK00_03205: tRNA-Glu [K14224]
* JYK00_07150: tRNA-Gly [K14225]
* JYK00_02230: tRNA-Gly [K14225]
* JYK00_00060: tRNA-Gly [K14225]
* JYK00_00070: tRNA-His [K14226]
* JYK00_02060: tRNA-Ile [K14227]
* JYK00_05620: tRNA-Leu [K14228]
* JYK00_05555: tRNA-Leu [K14228]
* JYK00_00620: tRNA-Leu [K14228]
* JYK00_02225: tRNA-Leu [K14228]
* JYK00_07130: tRNA-Leu [K14228]
* JYK00_02220: tRNA-Lys [K14229]
* JYK00_03215: tRNA-Lys [K14229]
* JYK00_00615: tRNA-Met [K14230]
* JYK00_02290: tRNA-Met [K14230]
* JYK00_04810: tRNA-Met [K14230]
* JYK00_08945: tRNA-Phe [K14231]
* JYK00_04335: tRNA-Pro [K14232]
* JYK00_03660: tRNA-Pro [K14232]
* JYK00_00055: tRNA-Pro [K14232]
* JYK00_05660: tRNA-Ser [K14233]
* JYK00_06525: tRNA-Ser [K14233]
* JYK00_01505: tRNA-Ser [K14233]
* JYK00_06660: tRNA-Ser [K14233]
* JYK00_02270: tRNA-Thr [K14234]
* JYK00_04685: tRNA-Thr [K14234]
* JYK00_03625: tRNA-Thr [K14234]
* JYK00_02255: tRNA-Trp [K14235]
* JYK00_02265: tRNA-Tyr [K14236]
* JYK00_08950: tRNA-Val [K14237]
* JYK00_00550: tRNA-Val [K14237]
* JYK00_03980: tRNA-Val [K14237]
